Organism: Bifidobacterium longum NCC2705. Proteins placed by automatic annotation (unreviewed entries).

Other members. Genes: dxs (BL1132, Q8G585)

Pathway: 1-deoxy-D-xylulose 5-phosphate biosynthesis (metabolic intermediate biosynthesis) in Bifidobacterium longum NCC2705.
